Multi-process regulation > calcium-dependent signalling > CBL-CIPK calcium sensor and kinase complex
Arabidopsis thaliana, MapMan bin assignment (PLAZA 5.0)

Identifier: 27.7.6
Parent bin: Multi-process regulation > calcium-dependent signalling
Child terms with annotated genes: Multi-process regulation > calcium-dependent signalling > CBL-CIPK calcium sensor and kinase complex > calcium sensor (CBL) (10); Multi-process regulation > calcium-dependent signalling > CBL-CIPK calcium sensor and kinase complex > CBL-dependent protein kinase (CIPK) (27)

Multi-process regulation > calcium-dependent signalling > CBL-CIPK calcium sensor and kinase complex > calcium sensor (CBL) (10):
CBL9, CBL1, CBL2, CBL6, CBL5, SOS3, CBL8, CBL3, CBL7, CBL10

Multi-process regulation > calcium-dependent signalling > CBL-CIPK calcium sensor and kinase complex > CBL-dependent protein kinase (CIPK) (27):
- AT5G21222 (protein kinase family protein)
- CIPK1 (CBL-interacting protein kinase 1)
- CIPK12 (CBL-interacting protein kinase 12)
- CIPK13 (CBL-interacting protein kinase 13)
- CIPK15 (CBL-interacting protein kinase 15)
- CIPK16 (CBL-interacting protein kinase 16)
- CIPK17 (CBL-interacting protein kinase 17)
- CIPK18 (CBL-interacting protein kinase 18)
- CIPK19 (CBL-interacting protein kinase 19)
- CIPK2 (CBL-interacting protein kinase 2)
- CIPK20 (CBL-interacting protein kinase 20)
- CIPK21 (CBL-interacting protein kinase 21)
- CIPK22 (CBL-interacting Serine/Threonine-kinase)
- CIPK23 (CBL-interacting protein kinase 23)
- CIPK25 (CBL-interacting protein kinase 25)
- CIPK26 (Ca2+regulated serine-threonine protein kinase family protein)
- CIPK3 (CBL-interacting protein kinase 3)
- CIPK4 (CBL-interacting protein kinase 4)
- CIPK5 (CBL-interacting protein kinase 5)
- CIPK7 (CBL-interacting protein kinase 7)
- CIPK8 (CBL-interacting protein kinase 8)
- CIPK9 (CBL-interacting protein kinase 9)
- SIP1
- SIP3 (SOS3-interacting protein 3)
- SIP4 (SOS3-interacting protein 4)
- SOS2 (Protein kinase superfamily protein)
- SR1
